CTP biosynthesis via salvage pathway in Virgibacillus salinus

Class: Pyrimidine metabolism. Proteins placed by automatic annotation (unreviewed entries).

Sub-pathway: CTP from cytidine
Step 1 of 3: uridine/cytidine kinase (EC 2.7.1.48). Genes: udk (SAMN05216231_1627, A0A1H1B6S0)
  uridine + ATP = UMP + ADP + H(+) [RHEA:16825]
  cytidine + ATP = CMP + ADP + H(+) [RHEA:24674]
